Lysine biosynthesis in Nanohaloarchaea archaeon SG9

Genome GCA_001761425.1 (Euryarchaeota); 7 of 12 orthologous groups present.

- MetL1, Aspartate kinase (COG0527; EC 2.7.2.4): AQV86_03320 (AOV94930.1, 394 aa)
- Asd, Aspartate-semialdehyde dehydrogenase (COG0136; EC 1.2.1.11): AQV86_03315 (AOV94929.1, 359 aa)
- DapA, 4-hydroxy-tetrahydrodipicolinate synthase (COG0329; EC 4.3.3.7): AQV86_03330 (AOV94932.1, 330 aa)
- DapB, 4-hydroxy-tetrahydrodipicolinate reductase (COG0289; EC 1.17.1.8): AQV86_03325 (AOV94931.1, 250 aa)
- DapD, Tetrahydrodipicolinate N-succinyltransferase (COG2171; EC 2.3.1.117): AQV86_03345 (AOV94935.1, 290 aa)
- LysA, Diaminopimelate decarboxylase (COG0019; EC 4.1.1.20): AQV86_03340 (AOV94934.1, 410 aa), AQV86_04815 (AOV95211.1, 473 aa)
- LysX, LysW-2-aminoadipate ligase (COG0189; EC 6.3.2.43): AQV86_03220 (AOV94911.1, 480 aa), AQV86_05280 (AOV95300.1, 270 aa), AQV86_05285 (AOV95301.1, 294 aa), AQV86_05640 (AOV95370.1, 400 aa), AQV86_05685 (AOV95379.1, 353 aa)
Not found in this genome: AbgB (COG1473), DapF (COG0253), ARO8 (COG1167), Lys2b (COG3320), Saccharopine reductase (COG1748)
